EMBL GEMs Patulibacter medicamentivorans I11: Propanoate metabolism
Organism: Patulibacter medicamentivorans I11
3 reactions and 9 genes.
The model file names no subsystems; reactions are grouped by the subsystem or pathway that their identifiers have in BiGG, VMH, KEGG or MetaCyc, so a group may be only a fragment of its pathway.

1. Acetyl-CoA synthase (propionate) (ACS2), EC 6.2.1.17
   ATP + CoA + Propionate (n-C3:0) → AMP + Propanoyl-CoA + Diphosphate  (cytosol)
   Genes: WP_007570507.1 or WP_007573804.1 or WP_050897106.1

2. Propionyl-CoA carboxylase (PPCOAC), EC 6.4.1.3
   ATP + Bicarbonate + Propanoyl-CoA → ADP + H+ + (S)-Methylmalonyl-CoA + Phosphate  (cytosol)
   Genes: WP_007576315.1 or (WP_007575176.1 and WP_007576796.1) or (WP_007575716.1 and WP_007579210.1) or (WP_007576796.1 and WP_007579210.1)

3. (S)-Methylmalonate semialdehyde:NAD+ oxidoreductase (CoA-propanoylating) (MMTSAO), EC 1.2.1.27
   CoA + NAD+ + (S)-Methylmalonate semialdehyde → CO2 + NADH + Propanoyl-CoA  (cytosol)
   Genes: WP_007571727.1